EMBL GEMs Sulfitobacter marinus DSM 23422: Lipids
Organism: Sulfitobacter marinus DSM 23422
6 reactions and 5 genes.
The model file names no subsystems; reactions are grouped by the subsystem or pathway that their identifiers have in BiGG, VMH, KEGG or MetaCyc, so a group may be only a fragment of its pathway.

1. Acetyl CoA C acyltransferase  decanoyl CoA (ACACT5r_1), EC 2.3.1.16
   Acetyl-CoA + Decanoyl CoA ⇌ 3-Oxododecanoyl-CoA + CoA  (cytosol)
   Genes: WP_093917348.1

2. Acetyl CoA C acyltransferase  dodecanoyl CoA (ACACT6r_1)
   Acetyl-CoA + Dodecanoyl CoA n C120CoA ⇌ 3-Oxotetradecanoyl-CoA + CoA  (cytosol)
   Genes: WP_093917348.1

3. Acyl CoA dehydrogenase  2 methylbutnoyl CoA (ACOAD20), EC 1.3.99.2
   O2 + 2 2-Methylbutanoyl-CoA → 2 H2O + 2 Trans-2-Methylbut-2-enoyl-CoA  (cytosol)
   Genes: WP_093914795.1

4. Acyl CoA dehydrogenase  decanoyl CoA (ACOAD4_1), EC 1.1.1, 1.3.99.3
   NAD+ + Decanoyl CoA ⇌ Trans-Dec-2-enoyl-CoA + H+ + NADH  (cytosol)
   Genes: WP_093914795.1 or WP_093917595.1

5. Acyl CoA dehydrogenase  dodecanoyl CoA (ACOAD5_1)
   NAD+ + Dodecanoyl CoA n C120CoA ⇌ H+ + NADH + Trans Dodec 2 enoyl CoA  (cytosol)
   Genes: WP_093914795.1 or WP_093917595.1

6. B-ketoacyl synthetase (n-C14:0) (KAS2), EC 2.3.1.41
   Acetyl-CoA + 17 H+ + 6 Malonyl-CoA + 12 NADPH → 6 CO2 + 7 CoA + 5 H2O + 12 NADP+ + Tetradecanoate (n-C14:0)  (cytosol)
   Genes: WP_093915120.1 and WP_093915202.1